A KEGG organism pathway
Organism: Pseudomonas tensinigenes (Prokaryotes > Bacteria > other Gammaproteobacteria > Pseudomonas)
Derived from the reference map by orthology, which does not show that the pathway is active here.

## Genes
- fliE (HU718_008915): flagellar hook-basal body complex protein FliE [K02408]
- fliF (HU718_008920): flagellar M-ring protein FliF [K02409]
- fliG (HU718_008925): flagellar motor switch protein FliG [K02410]
- fliH (HU718_008930): flagellar assembly protein FliH [K02411]
- fliI (HU718_008935): flagellar protein export ATPase FliI [K02412; EC 7.4.2.8]
- fliJ (HU718_008940): flagella biosynthesis chaperone FliJ [K02413]
- HU718_008960: flagellar hook-length control protein FliK [K02414]
- fliL (HU718_008965): flagellar basal body-associated protein FliL [K02415]
- fliL (HU718_029235): flagellar basal body-associated protein FliL [K02415]
- fliM (HU718_008970): flagellar motor switch protein FliM [K02416]
- fliN (HU718_008975): flagellar motor switch protein FliN [K02417]
- fliO (HU718_008980): flagellar biosynthetic protein FliO [K02418]
- fliP (HU718_008985): flagellar type III secretion system pore protein FliP [K02419]
- fliQ (HU718_008990): flagellar biosynthesis protein FliQ [K02420]
- fliR (HU718_008995): flagellar type III secretion system protein FliR [K02421]
- flhA (HU718_009030): flagellar biosynthesis protein FlhA [K02400]
- flhB (HU718_009000): flagellar biosynthesis protein FlhB [K02401]
- flgA (HU718_023100): flagellar basal body P-ring formation protein FlgA [K02386]
- flgB (HU718_023085): flagellar basal body rod protein FlgB [K02387]
- flgC (HU718_023080): flagellar basal body rod protein FlgC [K02388]
- flgD (HU718_023075): flagellar hook assembly protein FlgD [K02389]
- flgE (HU718_023070): flagellar hook protein FlgE [K02390]
- HU718_008750: flagellar basal body rod protein FlgF [K02391]
- flgG (HU718_008755): flagellar basal-body rod protein FlgG [K02392]
- flgH (HU718_008760): flagellar basal body L-ring protein FlgH [K02393]
- HU718_008765: flagellar basal body P-ring protein FlgI [K02394]
- flgJ (HU718_008770): flagellar assembly peptidoglycan hydrolase FlgJ [K02395]
- flgK (HU718_008775): flagellar hook-associated protein FlgK [K02396]
- HU718_008780: flagellar hook-associated protein 3 [K02397]
- HU718_024390: OmpA family protein [K21218]
- HU718_008875: flagellin FliC [K02406]
- fliD (HU718_008885): flagellar filament capping protein FliD [K02407]
- fliS (HU718_008890): flagellar export chaperone FliS [K02422]
- HU718_008895: flagellar protein FliT [K02423]
- motA (HU718_003575): flagellar motor stator protein MotA [K02556]
- HU718_009070: flagellar motor protein [K02556]
- motB (HU718_003580): flagellar motor protein MotB [K02557]
- motD (HU718_009075): flagellar motor protein MotD [K02557]
- flgM (HU718_023105): flagellar biosynthesis anti-sigma factor FlgM [K02398]
- HU718_023110: flagellar protein FlgN [K02399]
- tcyJ (HU718_002215): cystine ABC transporter substrate-binding protein [K02424]
- HU718_028985: transporter substrate-binding domain-containing protein [K02424]
- rpoD (HU718_027775): RNA polymerase sigma factor RpoD [K03086]
- HU718_008900: sigma-54 dependent transcriptional regulator [K10941]
- HU718_005395: RNA polymerase factor sigma-54 [K03092]
- HU718_008910: sigma-54 dependent transcriptional regulator [K10943]
- HU718_009045: RNA polymerase sigma factor FliA [K02405]

This pathway is Flagellar assembly - Pseudomonas tensinigenes.
KEGG pathway ptz02040
Class: Cellular Processes > Cell motility
